A KEGG organism pathway
Organism: Hipposideros armiger (great roundleaf bat) (Eukaryotes > Animals > Mammals > Chiroptera)
Derived from the reference map by orthology, which does not show that the pathway is active here.

## Interactions and regulation (reference wiring, genes placed by orthology)
* Key: -> activation, -| inhibition, => induced expression, =| repressed expression, --- binding, -+- dissociation, ..> indirect effect, -/- lost interaction, ... state change.
* CALM3 group (CALM3, CALM1, CALM2, CALML6, 109380340 [CALM], 109383794 [CALM], 109383796 [CALM]) --- MYO3A/MYO3B
* MYO3A/MYO3B --- ACTB/ACTG1
* GNG13/109385746 [GNAQ] -> PLCB4 group (PLCB4, PLCB1, PLCB2, PLCB3)
* PLCB4 group -> Diacylglycerol; D-myo-Inositol 1,4,5-trisphosphate
* Diacylglycerol -> PRKCA
* PRKCA -> TRPC4 (phosphorylation)
* D-myo-Inositol 1,4,5-trisphosphate -> ITPR1
* Arachidonate -> TRPC4
* Calcium cation -> PRKCA
* Calcium cation --- CALM3 group
* Calcium cation ..> TRPC4

## Genes
* GRK2 (109384296): beta-adrenergic receptor kinase 1 [K00910; EC 2.7.11.15]
* GRK3 (109394134): beta-adrenergic receptor kinase 2 [K00910; EC 2.7.11.15]
* CALM3 (109372230): calmodulin [K02183]
* 109380340: calmodulin-like [K02183]
* CALM1 (109382670): calmodulin [K02183]
* 109383794: calmodulin-like protein 3 [K02183]
* 109383796: calmodulin-like [K02183]
* CALM2 (109389917): calmodulin [K02183]
* CALML6 (109391149): calmodulin-like protein 6 [K02183]
* PRKCA (109380289): protein kinase C alpha type isoform X1 [K02677; EC 2.7.11.13]
* CAMK2G (109372542): calcium/calmodulin-dependent protein kinase type II subunit gamma isoform X1 [K04515; EC 2.7.11.17]
* CAMK2B (109373019): calcium/calmodulin-dependent protein kinase type II subunit beta isoform X1 [K04515; EC 2.7.11.17]
* CAMK2A (109375001): calcium/calmodulin-dependent protein kinase type II subunit alpha isoform X1 [K04515; EC 2.7.11.17]
* CAMK2D (109390284): calcium/calmodulin-dependent protein kinase type II subunit delta isoform X1 [K04515; EC 2.7.11.17]
* GNG13 (109385811): guanine nucleotide-binding protein G(I)/G(S)/G(O) subunit gamma-13 [K04547]
* 109385746: guanine nucleotide-binding protein G(q) subunit alpha-like [K04634]
* ITPR1 (109395800): inositol 1,4,5-trisphosphate receptor type 1 [K04958]
* TRPC4 (109391271): short transient receptor potential channel 4 [K04967]
* ACTB (109380220): actin, cytoplasmic 1 [K05692]
* ACTG1 (109393048): actin, cytoplasmic 2 [K05692]
* PLCB4 (109378976): 1-phosphatidylinositol 4,5-bisphosphate phosphodiesterase beta-4 [K05858; EC 3.1.4.11]
* PLCB1 (109378977): 1-phosphatidylinositol 4,5-bisphosphate phosphodiesterase beta-1 [K05858; EC 3.1.4.11]
* PLCB2 (109383976): LOW QUALITY PROTEIN: 1-phosphatidylinositol 4,5-bisphosphate phosphodiesterase beta-2 [K05858; EC 3.1.4.11]
* PLCB3 (109384329): 1-phosphatidylinositol 4,5-bisphosphate phosphodiesterase beta-3 isoform X1 [K05858; EC 3.1.4.11]
* MYO3A (109375484): myosin-IIIa isoform X1 [K08834; EC 2.7.11.1]
* MYO3B (109390389): myosin-IIIb [K08834; EC 2.7.11.1]
* DAGLB (109380189): sn1-specific diacylglycerol lipase beta isoform X1 [K13806; EC 3.1.1.116]
* DAGLA (109390046): sn1-specific diacylglycerol lipase alpha isoform X1 [K13806; EC 3.1.1.116]
* PPEF2 (109371161): serine/threonine-protein phosphatase with EF-hands 2 [K13807; EC 3.1.3.16]
* PPEF1 (109395957): serine/threonine-protein phosphatase with EF-hands 1 isoform X1 [K13807; EC 3.1.3.16]

The pathway described above: Phototransduction - fly - Hipposideros armiger (great roundleaf bat)
KEGG pathway hai04745
Class: Organismal Systems > Sensory system

Phototransduction is the process that converts the signal of light (photons) into a change of membrane potential in photoreceptor cells. Drosophila visual signaling is initiated with the activation of rhodopsin by light. Rhodopsin is composed of a protein, opsin, covalently linked to a chromophore, 3-hydroxy-11-cis-retinal. Upon absorption of a light photon the chromophore is isomerized from the 11-cis to the all-trans configuration which induces a structural change that activates the opsin. This photoconversion activates heterotrimeric Gq protein via GTP-GDP exchange, releasing the G(alpha)q subunit. G(alpha)q activates PLC, generating InsP3 and DAG from PIP2. DAG may further release polyunsaturated fatty acids (PUFAs) via action of DAG lipase. This reaction leads to the opening of cation-selective channels (trp and trpl genes) and causes the depolarization of the photoreceptor cells. The transduction proteins rhodopsin, G(alpha)q, PLC, PKC, TRP, and TRPL are coordinated by a polymer of INAD scaffold proteins.
